Organism: Halopseudomonas laoshanensis. Proteins placed by automatic annotation (unreviewed entries).

Member: dTDP-4-dehydrorhamnose 3,5-epimerase (EC 5.1.3.13). Genes: rfbC (DT594_16620, A0A7V7KU21), rfbC (DT594_17475, A0A7V7KUQ2)
  dTDP-4-dehydro-6-deoxy-alpha-D-glucose = dTDP-4-dehydro-beta-L-rhamnose [RHEA:16969]
Member: dTDP-4-dehydrorhamnose reductase (EC 1.1.1.133). Genes: rfbD (DT594_17480, A0A7V7GNS8), DT594_18330 (A0A7V7KS36)
  dTDP-beta-L-rhamnose + NADP(+) = dTDP-4-dehydro-beta-L-rhamnose + NADPH + H(+) [RHEA:21796]

Pathway: dTDP-L-rhamnose biosynthesis (carbohydrate biosynthesis) in Halopseudomonas laoshanensis.
